Organism: Medicago truncatula

Inferred computationally, by protein orthology, from the curated rice pathway; names of forms and residue numbers follow that pathway's proteins.

Steps (the source gives no order; links and order are inferred where one step's product is used by another):

Step 1: Expression of OsTB1
Outputs: LOC25493935
Location: nucleoplasm
Activated by: LOC11430800
Follows, from another pathway: Strigolactone signaling
Next: step 2

Step 2: HOX12/OsGT1 transcription in seedling
Outputs: Homologues of HOX12/ OsGT1
Location: nucleoplasm
Activated by: LOC25493935
Where:
  Homologues of HOX12/ OsGT1 = any of HOX12/ OsGT1 (LOC11405858), HOX12/ OsGT1 (LOC11407095)
Next: step 3

Step 3: Expression of EUI1
Outputs: Homologues of CYP714D1/EUI1
Location: endoplasmic reticulum membrane
Activated by: Homologues of HOX12/ OsGT1 [nucleoplasm]
Where:
  Homologues of CYP714D1/EUI1 = any of CYP714D1/EUI1 (LOC112417578), CYP714D1/EUI1 (gene10325), CYP714D1/EUI1 (LOC11428221)
Next: step 4

Step 4: deactivation (epoxydation) of GA4 by EUI1
Equation: GA4 [cytosol] -> 16alpha,17-epoxy GA4
Catalysed by: Homologues of CYP714D1/EUI1 [endoplasmic reticulum membrane], monooxygenase activity
Where:
  GA4 = gibberellin A4

Step 5: Transcription of DWARF 14 (D14)
Outputs: LOC11431072
Location: nucleoplasm

Step 6: Expression of DWARF3
Outputs: LOC11406910
Location: nucleoplasm
Leads on, in another pathway, to: DWARF3 (D3) [nucleoplasm]->D53/D3 complex [nucleoplasm]

Step 7: Positive regulation of ABA biosynthesis enzyme NCED1
Outputs: Homologues of NCED1
Location: plastid
Where:
  Homologues of NCED1 = any of NCED1 (LOC11413490), NCED1 (LOC11409428), NCED1 (gene29591)

Members (12): LOC112417578, LOC11405858, LOC11406910, LOC11407095, LOC11409428, LOC11413490, LOC11428221, LOC11430800, LOC11431072, LOC25493935, gene10325, gene29591

Pathway: Strigolactone-mediated axillary bud dormancy and suppression of tillering
Plant Reactome R-MTR-9924511; GO: gravitropism (GO:0009630)

Part of: Shoot gravitropism: development, growth, and architecture of shoot in response to gravity